Organism: Phyllostachys edulis
Source: MapMan bin assignment (PLAZA 5.0)

Genes assigned to this bin (5):
PH02Gene31119, PH02Gene06531, PH02Gene31118, PH02Gene27534, PH02Gene16186

MapMan bin: Solute transport > carrier-mediated transport > MFS superfamily > nitrate transporter (NRT2)
Identifier: 24.2.2.10
Parent bin: Solute transport > carrier-mediated transport > MFS superfamily
